Target: RPE65
Organism: Homo sapiens
Evidence: text mining, prediction, high-throughput screens or automatic expansion of pathway diagrams; not curated as such by hand
Identifier: Q16518
Protein name: Retinoid isomerohydrolase

Text-mined or predicted regulation:
HR (Lysine-specific demethylase hairless) induces transcription of RPE65 [ExTRI; PMID 17690899]
MEF2C (Myocyte-specific enhancer factor 2C) induces transcription of RPE65 [ExTRI; PMID 21715356]
ZNF250 (Zinc finger protein 250) induces transcription of RPE65 [ExTRI; PMID 16714237]
ZNF492 (Zinc finger protein 492) induces transcription of RPE65 [ExTRI; PMID 16714237]
Transcription factors without a cited paper, each regulates transcription of RPE65: AR, NFIC, RARA, RARB, RARG [RegNetwork, TRED, DoRothEA confidence D]; CTCF, MITF, STAT1 [PAZAR, DoRothEA confidence D]